# O-Antigen nucleotide sugar biosynthesis - Plasmodium chabaudi
KEGG pathway pcb00541
Organism: Plasmodium chabaudi (Eukaryotes > Protists > Alveolates > Apicomplexans)
Derived from the reference map by orthology, which does not show that the pathway is active here.
Class: Metabolism > Glycan biosynthesis and metabolism

[GDP-L-Fuc biosynthesis, GDP-Man => GDP-L-Fuc (module M01016, complete in this genome)]
Step 1: GDP-mannose => GDP-4-dehydro-6-deoxy-D-mannose. GDP-mannose <=> GDP-4-dehydro-6-deoxy-D-mannose + H2O (R00888, EC 4.2.1.47). Catalysed by GDPmannose 4,6-dehydratase: PCHAS_1425500.
Step 2: GDP-4-dehydro-6-deoxy-D-mannose => GDP-L-fucose. GDP-L-fucose + NADP+ <=> GDP-4-dehydro-6-deoxy-D-mannose + NADPH + H+ (R05692, EC 1.1.1.271). Catalysed by GDP-L-fucose synthase: PCHAS_1213100.

[Further reactions]
- D-Mannose 1-phosphate <=> GDP-mannose. GTP + D-Mannose 1-phosphate <=> Diphosphate + GDP-mannose (R00885, EC 2.7.7.13). Catalysed by mannose-1-phosphate guanylyltransferase: PCHAS_1023100.
- Ferricytochrome b5 => Ferrocytochrome b5. NADH + 2 Ferricytochrome b5 <=> NAD+ + 2 Ferrocytochrome b5 + H+ (R00100, EC 1.6.2.2). Catalysed by cytochrome-b5 reductase: PCHAS_1142900.
- D-Glucose 1-phosphate <=> UDP-glucose. UTP + D-Glucose 1-phosphate <=> Diphosphate + UDP-glucose (R00289, EC 2.7.7.64). Catalysed by UDP-sugar pyrophosphorylase: PCHAS_1232900.
- N-Acetyl-alpha-D-glucosamine 1-phosphate => UDP-N-acetyl-alpha-D-glucosamine. UTP + N-Acetyl-alpha-D-glucosamine 1-phosphate <=> Diphosphate + UDP-N-acetyl-alpha-D-glucosamine (R00416, EC 2.7.7.23). Catalysed by UDP-N-acetylglucosamine/UDP-N-acetylgalactosamine diphosphorylase: PCHAS_1361200.

[Compounds on the reference map, across all species]
UDP-glucose; UDP-N-acetyl-alpha-D-glucosamine; GDP-mannose; D-Glucose 1-phosphate; CMP-N-acetylneuraminate; UDP-glucuronate; D-Ribulose 5-phosphate; UDP-N-acetyl-D-galactosamine; N-Acetylneuraminate; D-Mannose 6-phosphate; GDP-L-fucose; CDP-glucose; D-Mannose 1-phosphate; N-Acetyl-D-mannosamine; dTDP-4-dehydro-beta-L-rhamnose; dTDP-glucose; Ferricytochrome b5; Ferrocytochrome b5; D-Arabinose 5-phosphate; UDP-N-acetyl-D-mannosamine; 3-Deoxy-D-manno-octulosonate; CDP-4-dehydro-6-deoxy-D-glucose; GDP-4-dehydro-6-deoxy-D-mannose; CDP-abequose; UDP-L-rhamnose; UDP-L-iduronate; GDP-6-deoxy-D-talose; GDP-6-deoxy-D-mannose; dTDP-6-deoxy-beta-L-talose; dTDP-L-rhamnose; N-Glycoloyl-neuraminate; CDP-3,6-dideoxy-D-glucose; CDP-3,6-dideoxy-D-mannose; CMP-N-glycoloylneuraminate; UDP-4-dehydro-6-deoxy-D-glucose; CMP-3-deoxy-D-manno-octulosonate; N-Acetyl-D-mannosamine 6-phosphate; dTDP-4-amino-4,6-dideoxy-D-glucose; CDP-4-dehydro-3,6-dideoxy-D-glucose; dTDP-4-amino-4,6-dideoxy-D-galactose; 3-Deoxy-D-manno-octulosonate 8-phosphate; N-Acetyl-alpha-D-glucosamine 1-phosphate; UDP-N-acetyl-2-amino-2-deoxy-D-glucuronate; UDP-2-acetamido-4-dehydro-2,6-dideoxyglucose; UDP-2-acetamido-4-amino-2,4,6-trideoxy-alpha-D-glucose; Sedoheptulose 7-phosphate; dTDP-4-acetamido-4,6-dideoxy-D-glucose; UDP-N-acetyl-D-mannosaminouronate; N-Acetylneuraminate 9-phosphate; ADP-D-glycero-beta-D-manno-heptose; ADP-L-glycero-beta-D-manno-heptose; dTDP-D-fucose; D-glycero-beta-D-manno-Heptose 7-phosphate; D-glycero-beta-D-manno-Heptose 1-phosphate; D-glycero-beta-D-manno-Heptose 1,7-bisphosphate; dTDP-4-oxo-6-deoxy-D-glucose; dTDP-3-oxo-6-deoxy-D-glucose; dTDP-3-amino-3,6-dideoxy-D-glucose; UDP-N-acetyl-D-galactosaminuronic acid; UDP-L-Ara4N; UDP-L-Ara4FN; UDP-L-Ara4O; Undecaprenyl phosphate alpha-L-Ara4FN; Undecaprenyl phosphate alpha-L-Ara4N; CDP-4-dehydro-3,6-dideoxy-D-glucose epimer; CDP-ascarylose; UDP-4-keto-rhamnose; UDP-2,3-diacetamido-2,3-dideoxy-alpha-D-glucuronate; UDP-2,3-diacetamido-2,3-dideoxy-alpha-D-mannuronate; UDP-2-acetamido-2,6-dideoxy-beta-L-arabino-hexos-4-ulose; D-glycero-alpha-D-manno-Heptose 7-phosphate; D-glycero-alpha-D-manno-Heptose 1,7-bisphosphate; D-glycero-alpha-D-manno-Heptose 1-phosphate; GDP-D-glycero-alpha-D-manno-heptose; dTDP-3-amino-3,6-dideoxy-alpha-D-galactopyranose; dTDP-3-dehydro-6-deoxy-alpha-D-galactopyranose; UDP-4-amino-4,6-dideoxy-N-acetyl-beta-L-altrosamine; UDP-2,4-bis(acetamido)-2,4,6-trideoxy-beta-L-altropyranose; 2,4-Bis(acetamido)-2,4,6-trideoxy-beta-L-altropyranose; Pseudaminic acid; CMP-pseudaminic acid; dTDP-3-acetamido-3,6-dideoxy-alpha-D-galactopyranose; UDP-N,N'-diacetylbacillosamine; UDP-2-acetamido-3-amino-2,3-dideoxy-alpha-D-glucuronate; UDP-2-acetamido-2-deoxy-alpha-D-ribo-hex-3-uluronate; dTDP-4-acetamido-4,6-dideoxy-alpha-D-galactose; N,N'-Diacetyllegionaminate; CMP-N,N'-diacetyllegionaminate; 2,4-Diacetamido-2,4,6-trideoxy-D-mannopyranose; GDP-4-dehydro-3,6-dideoxy-alpha-D-mannose; GDP-beta-L-colitose; GDP-4-amino-4,6-dideoxy-alpha-D-mannose; GDP-4-acetamido-4,6-dideoxy-alpha-D-mannose; dTDP-alpha-D-fucofuranose; UDP-2-acetamido-2,6-dideoxy-beta-L-talose; UDP-2-acetamido-2,6-dideoxy-beta-L-lyxo-4-hexulose; UDP-N-acetyl-beta-L-fucosamine; 3-Deoxy-D-glycero-D-galacto-non-2-ulopyranosonate; 3-Deoxy-D-glycero-D-galacto-non-2-ulopyranosonate 9-phosphate; CMP-3-deoxy-D-glycero-D-galacto-non-2-ulopyranosonate; UDP-2-acetamido-2-deoxy-alpha-D-galacturonamide; UDP-2,3-dideoxy-2-acetamido-3-acetamidino-alpha-D-mannuronic acid; UDP-2-acetamido-4-(D-alanylamino)-2,4,6-trideoxy-alpha-D-glucopyranose; UDP-2-acetamido-4-(D-alanylamino)-2,4,6-trideoxy-alpha-D-mannopyranose; 2-Acetamido-4-(D-alanylamino)-2,4,6-trideoxy-D-mannopyranose; 5-N-Acetyl-7-N-(D-alanyl)-legionaminic acid; CMP-5-N-acetyl-7-N-(D-alanyl)-legionaminic acid; UDP-2,4-diacetamido-2,4,6-trideoxy-beta-L-idose; UDP-2,4-diacetamido-2,4,6-trideoxy-beta-L-gulose; 2,4-Diacetamido-2,4,6-trideoxy-beta-L-gulose; 5,7-Diacetamido-3,5,7,9-tetradeoxy-L-glycero-D-galacto-non-2-ulosonic acid; CMP-5,7-diacetamido-3,5,7,9-tetradeoxy-L-glycero-D-galacto-non-2-ulosonic acid; dTDP-3-acetamido-3,6-dideoxy-alpha-D-glucose; UDP-2-acetamido-2,6-dideoxy-alpha-D-galactose; UDP-2-acetamido-2,6-dideoxy-alpha-D-glucose; UDP-2,6-dideoxy-2-acetamidino-beta-L-galactose; UDP-4-amino-4,6-dideoxy-N-acetyl-beta-L-idosamine; GDP-N-formyl-alpha-D-perosamine; UDP-2-acetamido-4-amino-2,4,6-trideoxy-D-galactose; UDP-2-acetamido-2-deoxy-L-altruronic acid; UDP-N-acetyl-alpha-D-xylosamine; UDP-yelosamine

[Modules complete in this genome]
- GDP-L-Fuc biosynthesis, GDP-Man => GDP-L-Fuc (M01016)

[Related pathways]
- Pentose phosphate pathway; Fructose and mannose metabolism; Amino sugar and nucleotide sugar metabolism
